MapMan bin: RNA processing > pre-mRNA splicing > U2-type-intron-specific major spliceosome > U2 small nuclear ribonucleoprotein particle (snRNP) > splicing factor 3B complex > component SF3B1
Species: Medicago truncatula
Database: MapMan bin assignment (PLAZA 5.0)
Identifier: 16.2.1.2.4.1
Parent bin: RNA processing > pre-mRNA splicing > U2-type-intron-specific major spliceosome > U2 small nuclear ribonucleoprotein particle (snRNP) > splicing factor 3B complex

Genes assigned to this bin (1):
- Medtr2g009110
